Thyroid hormone biosynthesis in Anas platyrhynchos platyrhynchos

Class: Hormone biosynthesis. Proteins placed by automatic annotation (unreviewed entries).

Member: NAD(P)H oxidase (H2O2-forming) (EC 1.6.3.1). Genes: DUOX2 (U3IC03)
  NADH + O2 + H(+) = H2O2 + NAD(+) [RHEA:11264]
  NADPH + O2 + H(+) = H2O2 + NADP(+) [RHEA:11260]
Member: iodide peroxidase (EC 1.11.1.8). Genes: TPO (U3J7X2)
  [thyroglobulin]-3-iodo-L-tyrosine + iodide + H2O2 + H(+) = [thyroglobulin]-3,5-diiodo-L-tyrosine + 2 H2O [RHEA:48960]
  [thyroglobulin]-3-iodo-L-tyrosine + [thyroglobulin]-3,5-diiodo-L-tyrosine + H2O2 = [thyroglobulin]-3,3',5-triiodo-L-thyronine + [thyroglobulin]-dehydroalanine + 2 H2O [RHEA:48968]
  2 iodide + H2O2 + 2 H(+) = diiodine + 2 H2O [RHEA:23336]
  [thyroglobulin]-L-tyrosine + iodide + H2O2 + H(+) = [thyroglobulin]-3-iodo-L-tyrosine + 2 H2O [RHEA:48956]
  2 [thyroglobulin]-3,5-diiodo-L-tyrosine + H2O2 = [thyroglobulin]-L-thyroxine + [thyroglobulin]-dehydroalanine + 2 H2O [RHEA:48964]
